Organism: Aethionema arabicum
Source: PlantRegMap
Method: promoter scan with the factor's binding motif, no further support

Genes with the motif in their promoter (256):
AA31G00165, AA36G00050, AA80G00016, AA102G00125, AA21G00332, AA10G00178, AA37G00198, AA21G00508, AA31G00324, AA69G00033, AA101G00001, AA32G01185, AA10G00073, AA33G00326, AA26G00673, AA65G00053, AA123G00021, AA40G00407, AA39G00373, AA32G00748, AA48G00021, AA53G01207, AA44G00354, AA40G00432, AA324G00004,
AA54G00401, AA97G00012, AA54G00007, AA30G00251, AA32G00968, AA106G00009, AA40G00667, AA65G00298, AA6G00342, AA54G00045, AA10G00297, AA123G00029, AA32G00535, AA32G00293, AA61G00475, AA201G00003, AA53G01226, AA40G00257, AA89G00018, AA87G00325, AA10G00247, AA14G00096, AA53G01180, AA89G00057, AA130G00002,
AA53G01170, AA134G00001, AA61G00462, AA53G00846, AA21G00053, AA19G00053, AA201G00001, AA19G00167, AA32G00967, AA205G00001, AA53G00336, AA14G00103, AA115G00011, AA52G00063, AA15G00131, AA26G00033, AA26G00264, AA28G00015, AA10G00316, AA53G01368, AA19G00239, AA25G00080, AA27G00175, AA46G00119, AA8G00171,
AA76G00026, AA61G00173, AA61G00305, AA30G00280, AA883G00001, AA37G00098, AA61G00619, AA53G01208, AA13G00099, AA168G00005, AA53G00242, AA53G00307, AA19G00290, AA21G00505, AA87G00326, AA40G00266, AA7G00061, AA31G00059, AA50G00029, AA459G00003, AA25G00031, AA44G00478, AA6G00337, AA54G00257, AA53G01110,
AA39G00791, AA26G00419, AA53G01227, AA57G00329, AA5G00013, AA16G00031, AA3G00269, AA39G00783, AA48G00039, AA61G00135, AA44G00342, AA50G00037, AA64G00022, AA87G00334, AA79G00007, AA32G00245, AA19G00077, AA39G00043, AA18G00186, AA118G00038, AA89G00044, AA31G00726, AA9G00105, AA14G00008, AA38G00025,
AA27G00205, AA40G00321, AA93G00202, AA39G00254, AA40G00558, AA19G00202, AA30G00064, AA22G00002, AA19G00173, AA39G00517, AA6G00011, AA53G00390, AA15G00057, AA13G00047, AA44G00468, AA8G00334, AA74G00015, AA44G00571, AA102G00214, AA55G00008, AA89G00017, AA148G00007, AA63G00032, AA61G00163, AA230G00002,
AA5G00219, AA42G00037, AA39G00092, AA54G00256, AA44G00706, AA9G00152, AA53G00816, AA8G00010, AA44G00062, AA30G00255, AA78G00001, AA60G00006, AA20G00021, AA32G00948, AA5G00012, AA54G00363, AA123G00128, AA65G00267, AA3G00058, AA87G00327, AA55G00061, AA18G00149, AA64G00004, AA25G00045, AA53G01225,
AA22G00046, AA53G00732, AA6G00216, AA116G00013, AA40G00211, AA32G00302, AA57G00157, AA4G00312, AA13G00065, AA19G00148, AA20G00012, AA102G00235, AA143G00008, AA20G00032, AA26G00519, AA129G00015, AA5G00276, AA4G00020, AA57G00151, AA306G00003, AA53G00819, AA21G00054, AA65G00263, AA38G00106, AA31G00642,
AA87G00087, AA309G00001, AA87G00019, AA72G00015, AA40G00431, AA17G00109, AA11G00105, AA26G00187, AA53G00901, AA53G00792, AA21G00189, AA90G00019, AA238G00004, AA4G00041, AA32G01208, AA32G00206, AA57G00118, AA31G00115, AA61G00043, AA30G00058, AA61G00209, AA290G00006, AA25G00081, AA44G00056, AA1G00160,
AA20G00036, AA19G00259, AA60G00205, AA123G00004, AA901G00001, AA44G00046, AA53G00467, AA96G00122, AA24G00048, AA118G00013, AA40G00406, AA21G00507, AA33G00138, AA247G00001, AA31G00298, AA168G00007, AA53G01228, AA84G00022, AA10G00456, AA65G00063, AA39G00044, AA40G00419, AA29G00303, AA10G00455, AA21G00506,
AA26G00266, AA53G00224, AA10G00223, AA61G00262, AA54G00220, AA3G00268

Regulon: AA78G00039 targets
